EMBL GEMs Acidovorax temperans KY4: Amino acids and related molecules
Organism: Acidovorax temperans KY4
7 reactions and 2 genes.
The model file names no subsystems; reactions are grouped by the subsystem or pathway that their identifiers have in BiGG, VMH, KEGG or MetaCyc, so a group may be only a fragment of its pathway.

1. Arginase, EC 3.5.3.1
   L-Arginine + H2O => Urea + L Ornithine  (cytosol)
   Genes: WP_044399076.1

2. Ornithine carbamoyltransferase, EC 2.1.3.3
   Carbamoyl phosphate + L Ornithine <=> L-Citrulline + H+ + Phosphate  (cytosol)

3. Methylmalonate semialdehyde dehydrogenase  acylating
   Coenzyme A + Nicotinamide adenine dinucleotide + S Methylmalonate semialdehyde => CO2 + Nicotinamide adenine dinucleotide - reduced + Propanoyl-CoA  (cytosol)

4. 5 deoxyribos 5 ylhomocysteinase, EC 4.4.1.21
   H2O + S-Ribosyl-L-homocysteine => L-Homocysteine + D-Ribose  (cytosol)

5. O succinylhomoserine lyase  methanethiol, EC 4.2.99.9
   O-Succinyl-L-homoserine + Methanethiol => H+ + L-Methionine + Succinate  (cytosol)

6. L methionine S oxide reductase  H2O2
   Hydrogen peroxide + L-Methionine => H2O + L Methionine S oxide  (cytosol)
   Genes: WP_044400629.1

7. L methionine S oxide reductase  trdrd, EC 1.8.4.13, 1.8.4.14
   Reduced thioredoxin + L Methionine S oxide => H2O + L-Methionine + Oxidized thioredoxin  (cytosol)
   Genes: WP_044400629.1

Genes: WP_044399076.1, WP_044400629.1